FMN biosynthesis in Thiohalospira halophila DSM 15071

Class: Cofactor biosynthesis. Proteins placed by automatic annotation (unreviewed entries).

Sub-pathway: FMN from riboflavin (ATP route)
Step 1 of 1: riboflavin kinase (EC 2.7.1.26); FAD synthase (EC 2.7.7.2). Genes: SAMN05660831_01793 (A0A1I1T9C1)
  riboflavin + ATP = FMN + ADP + H(+) [RHEA:14357]
  FMN + ATP + H(+) = FAD + diphosphate [RHEA:17237]
